FMN biosynthesis in Gillisia limnaea DSM 15749

Class: Cofactor biosynthesis. Proteins placed by automatic annotation (unreviewed entries).

Sub-pathway: FMN from riboflavin (ATP route)
Step 1 of 1: riboflavin kinase (EC 2.7.1.26); FAD synthase (EC 2.7.7.2). Genes: Gilli_2359 (H2BWK8)
  riboflavin + ATP = FMN + ADP + H(+) [RHEA:14357]
  FMN + ATP + H(+) = FAD + diphosphate [RHEA:17237]
